Clusters of the STRING functional association network
Organism: Listeria innocua Clip11262

NlpC/P60 family, and Peptidase M23: iap, lin2100, lin2647, spl, ftsX, ftsE
Mixed, incl. Ribonuclease HII, and Toxin metabolic process: rnhC, lin1192, lin1193, lin1194, lin1195, racE, lin1202, lin1203, lin2310, lin2312
Mixed, incl. Ribonuclease HII, and Toxin metabolic process: rnhC, lin1192, lin1193, lin1194, lin1195
Aspartate family amino acid metabolic process, and Cysteine and methionine metabolism: cysK, cysE, lin0314, lin0603, lin0604, lin0838, lin1005, lin1010, lin1011, lin1198, lin1327, lin1473, lin1474, lin1475, lin1476, lin1529, lin1571, lin1637, ansB, metK, lin1786, lin1787, lin1788, lin1789, lin1855, aspB, dapB, lin2054, lysA, lin2126, lin2469, lin2473, thrB, thrC, hom
Sulfur amino acid metabolic process, and Threonine biosynthesis: cysK, cysE, lin0603, lin0604, lin0838, lin1327, lin1529, lin1786, lin1787, lin1788, lin1789, lin2469, thrB, thrC, hom
Sulfur amino acid metabolic process, and Threonine biosynthesis: lin0603, lin0604, lin1786, lin1787, lin1788, lin1789, lin2469, thrB, thrC, hom
Selenocompound metabolism: lin1786, lin1787, lin1788, lin1789, lin2469
Lysine metabolic process, and Asparagine metabolic process: lin1005, lin1010, lin1011, lin1198, lin1473, lin1474, lin1475, lin1476, lin1571, ansB, aspB, dapB, lin2054, lysA, lin2126, lin2473
Lysine biosynthesis, and Ribonuclease J: lin1010, lin1473, lin1474, lin1475, lin1476, dapB, lysA, lin2126
Asparagine metabolic process, and ACT domain: lin1198, lin1571, ansB, aspB, lin2054, lin2473
Phenylalanine, tyrosine and tryptophan biosynthesis, and Histidine metabolism: lin0493, lin0494, lin0570, lin0571, hisF, hisA, hisH, hisB, hisD, hisG, hisZ, hisJ, lin1525, aroA, lin1666, lin1667, trpA, trpB, trpF, trpC, trpD, trpG, trpE, lin1861, aroE, tyrA, hisC, lin2040, aroB, aroF, lin2338, lin2892, lin2893
Aromatic amino acid family metabolic process, and Anthranilate synthase/para-aminobenzoate synthase like domain: lin0493, lin0494, lin1525, aroA, lin1666, lin1667, trpA, trpB, trpF, trpC, trpD, trpG, trpE, lin1861, aroE, tyrA, lin2040, aroB, aroF, lin2338, lin2892, lin2893
Tryptophan biosynthesis, and Anthranilate synthase/para-aminobenzoate synthase like domain: lin1666, lin1667, trpA, trpB, trpF, trpC, trpD, trpG, trpE, lin2892, lin2893
Tryptophan biosynthesis: trpA, trpB, trpF, trpC, trpD
Chorismate metabolic process: lin0493, lin0494, lin1525, aroA, lin1861, aroE, tyrA, lin2040, aroB, aroF, lin2338
Chorismate biosynthetic process: lin0493, lin0494, lin1525, lin1861, aroB, lin2338
Protein transport by the Sec complex, and tRNA-binding: secY, rplR, rplF, rplE, rplP
Chorismate metabolic process: aroA, aroE, tyrA, lin2040, aroF
Histidine metabolism: lin0570, lin0571, hisF, hisA, hisH, hisB, hisD, hisG, hisZ, hisJ, hisC
Histidine metabolism: hisF, hisA, hisH, hisB, hisD
Arginine metabolic process, and Bacterial periplasmic substrate-binding proteins: lin0036, lin0840, lin0841, lin1404, argF, argD, argB, argJ, argC, lin1849, lin1850, lin1851, argG, argH, lin2352, lin2353
Arginine biosynthesis: argF, argD, argB, argJ, argC
Bacterial periplasmic substrate-binding proteins, and ABC-type amino acid transport system, ATPase component, HisP-type: lin0840, lin0841, lin1849, lin1850, lin1851, lin2352, lin2353
Nucleoside monophosphate biosynthetic process, and Tetrahydrofolate metabolic process: purA, lin0179, lin0251, sul, folA, folK, lin0259, guaA, folD, lin1500, comEB, udk, apt, folC, lin1799, purD, purH, purN, purM, purF, purQ, purL, lin1883, purC, purB, purK, purE, pyrE, pyrF, pyrD, pyrDII, pyrAB, pyrAa, pyrC, pyrB, pyrP, pyrR, deoD, lin1987, lin1988, lin1990, lin1997, lin1998, lin2047, pnp, drm, pdp, dra, upp, glyA, lin2688, adk, lin2841, guaB
Ribonucleoside monophosphate biosynthetic process, and Tetrahydrofolate metabolic process: purA, lin0179, lin0251, sul, folA, folK, lin0259, guaA, folD, apt, folC, purD, purH, purN, purM, purF, purQ, purL, lin1883, purC, purB, purK, purE, pyrE, pyrF, pyrD, pyrDII, pyrAB, pyrAa, pyrC, pyrB, pyrP, pyrR, lin1987, lin1988, lin1990, lin1997, lin1998, lin2047, glyA, adk, guaB
Ribonucleoside monophosphate biosynthetic process: purA, lin0179, lin0251, guaA, apt, purD, purH, purN, purM, purF, purQ, purL, lin1883, purC, purB, purK, purE, pyrE, pyrF, pyrD, pyrDII, pyrAB, pyrAa, pyrC, pyrB, pyrP, pyrR, lin1997, lin1998, adk, guaB
Purine biosynthesis: purA, lin0179, lin0251, guaA, purD, purH, purN, purM, purF, purQ, purL, lin1883, purC, purB, purK, purE, guaB
IMP metabolic process: purD, purH, purN, purM, purF, purQ, purL, lin1883
GMP biosynthetic process, and PP-loop family: purA, lin0179, lin0251, guaA, guaB
De novo UMP biosynthetic process: pyrE, pyrF, pyrD, pyrDII, pyrAB, pyrAa, pyrC, pyrB
Tetrahydrofolate metabolic process, and dTTP metabolic process: sul, folA, folK, lin0259, folD, folC, lin1987, lin1988, lin1990, lin2047, glyA
One-carbon metabolism, and dTTP metabolic process: folD, folC, lin1987, lin1988, lin1990, glyA
Folic acid metabolic process, and Histidine biosynthesis protein: sul, folA, folK, lin0259, lin2047
Pyrimidine metabolism: lin1500, comEB, udk, lin1799, deoD, pnp, drm, pdp, dra, upp, lin2688, lin2841
Pyrimidine nucleoside metabolic process, and Purine-nucleoside phosphorylase activity: lin1500, deoD, pnp, drm, pdp, dra
Pyruvate metabolism, and Valine, leucine and isoleucine biosynthesis: ldh, lin0310, lin0374, lin0569, lin0730, nifJ, lin0977, pdhA, PdhB, pdhC, PdhD, pycA, lin1385, lin1386, lin1387, lin1393, lin1394, lin1406, lin1407, lin1408, lin1409, BfmBAB, lin1411, lin1418, pflB, pflC, lin1569, citC, citZ, accA, accD, ackA, lin1675, citB, lin1775, lin1844, lin1845, lin2029, pflA, ilvD, ilvB, ilvN, ilvC, leuA, leuB, leuC, leuD, ilvA, lin2099, alsS, pta, lin2275, citG, lin2462, lin2463, lin2519, lin2528, lin2868, lin2913
Pyruvate metabolism, and Valine, leucine and isoleucine biosynthesis: ldh, lin0374, lin0730, nifJ, lin0977, pdhA, PdhB, pdhC, PdhD, pycA, lin1393, lin1394, lin1406, lin1407, lin1408, lin1409, BfmBAB, lin1411, lin1418, pflB, pflC, lin1569, accA, accD, ackA, lin1675, lin1775, lin2029, pflA, ilvD, ilvB, ilvN, ilvC, leuA, leuB, leuC, leuD, ilvA, lin2099, alsS, pta, lin2275, citG, lin2868, lin2913
Pyruvate metabolism, and Valine, leucine and isoleucine degradation: lin0730, pdhA, PdhB, pdhC, PdhD, lin1393, lin1394, lin1406, lin1407, lin1408, lin1409, BfmBAB, lin1411, lin1418, pflB, pflC, accA, accD, ackA, lin1675, pflA, pta, lin2275, lin2868
Pyruvate metabolism: lin0730, lin1393, lin1394, lin1418, accA, accD, ackA, lin1675, pflA, pta, lin2275, lin2868
CoA carboxylase activity: lin1393, lin1394, accA, accD, lin2275
